MapMan bin: Protein translocation > mitochondrion > inner mitochondrion membrane TIM translocation system > component Tim21
Species: Daucus carota
Database: MapMan bin assignment (PLAZA 5.0)
Identifier: 23.2.3.6
Parent bin: Protein translocation > mitochondrion > inner mitochondrion membrane TIM translocation system

Genes assigned to this bin (2):
- DCAR_025077
- DCAR_025031
